Alcoholic liver disease - Oryx dammah (scimitar-horned oryx)
KEGG pathway oda04936
Organism: Oryx dammah (scimitar-horned oryx) (Eukaryotes > Animals > Mammals > Artiodactyla)
Derived from the reference map by orthology, which does not show that the pathway is active here.
Class: Human Diseases > Endocrine and metabolic disease

Alcoholic liver disease (ALD) refers to the damages to the liver and its functions due to alcohol overconsumption. It ranges from simple steatosis to steatohepatitis, cirrhosis, and even hepatocellular carcinoma. Alcohol consumption promotes liver inflammation by increasing the translocation of gut-derived endotoxins to the portal circulation and activating Kupffer cells to produce TNF-alpha through the LPS/Toll like receptor (TLR) 4 pathways. TNF-alpha induces hepatocellular damage. When alcohol intake is chronic and heavy, steatosis is caused via generation of acetaldehyde, reactive oxygen species (ROS) and ER stress. ROS inhibits key hepatic transcriptional regulators such as AMP-activated kinase (AMPK) and peroxisome proliferator-activated receptor alpha (PPAR-alpha), which are responsible for fatty acid oxidation and export via ACC and CPT-1. The blockade of AMPK also leads to overexpression of SREBP-1, resulting in an increase of de novo lipogenesis. Moreover, excessive intracellular ROS production induced by ethanol and its metabolite have a critical role in ethanol-induced apoptosis, which may be the critical process in the exacerbation of ALD. It is inferred that the apoptotic signal derived from ROS that was produced by NOX, is mainly transduced through the JNK and p38 MAPK pathways.

## Interactions and regulation (reference wiring, genes placed by orthology)
- C2 activates 120860432 [C3]/120860434 [C3].
- 120860432 [C3]/120860434 [C3] activates C3AR1.
- C3AR1 indirectly activates NFKB1/RELA.
- NFKB1/RELA has lost its interaction with NFKBIA.
- NFKB1/RELA induces expression of TNF, IL1B, IL6, IL12A/IL12B and CXCL8.
- 120859350 [C4] activates 120860432 [C3]/120860434 [C3].
- C5 activates C5AR1.
- C5AR1 indirectly activates NFKB1/RELA.
- CD14 activates TLR4.
- TLR4 activates the complex of MYD88 + TIRAP.
- Ethanol activates C1QB.
- Ethanol indirectly activates IL17A.
- IL17A activates the complex of IL17RA + IL17RC.
- The complex of IL17RA + IL17RC indirectly activates NFKBIA.
- The complex of LY96 + TLR4 activates TICAM1.
- TICAM1 activates the complex of TRAF3 + TRAF6.
- MYD88 activates the complex of IRAK1 + IRAK4/120861265 [IRAK4].
- The complex of IRAK1 + IRAK4/120861265 [IRAK4] activates TRAF6.
- TRAF6 activates the complex of MAP3K7 + TAB1 + TAB2.
- The complex of MAP3K7 + TAB1 + TAB2 activates CHUK/IKBKB/IKBKG by phosphorylation.
- CHUK/IKBKB/IKBKG phosphorylates NFKBIA.
- TRAF3 activates the complex of TBK1 + IKBKE.
- The complex of TBK1 + IKBKE activates IRF3 by phosphorylation.
- IRF3 induces expression of 120859897 [IFNA] group (120859897 [IFNA], 120860147 [IFNA], 120862199 [IFNA], 120862207 [IFNA], 120862234 [IFNA]) and 120860069 [IFNB] group (120860069 [IFNB], 120860132 [IFNB], 120860137 [IFNB], 120862218 [IFNB], 120862226 [IFNB], 120862257 [IFNB]).
- NFKB1/RELA induces expression of 120861435 [CXCL1_2_3]/120861436 [CXCL1_2_3]/120861437 [CXCL1_2_3].
- FASLG activates FAS.
- FAS activates FADD.
- FADD activates CASP8.
- CASP8 activates CASP3.
- TNF activates TNFRSF1A.
- TNFRSF1A activates the complex of FADD + TRADD and the complex of RIPK1 + TRADD.
- TNFRSF1A indirectly activates SREBF1.
- The complex of FADD + TRADD activates CASP8.
- The complex of RIPK1 + TRADD activates the complex of MAP3K7 + TAB3 + TAB2.
- The complex of MAP3K7 + TAB3 + TAB2 activates CHUK/IKBKB/IKBKG by phosphorylation.
- SREBF1 indirectly activates SREBF1.
- SREBF1 induces expression of FASN, ACACA, SCD5/SCD and LPIN2/LPIN1/LPIN3.
- TRA2A/TRA2B activates LPIN2/LPIN1/LPIN3.
- LPIN2/LPIN1/LPIN3 activates the complex of PPARA + PPARGC1A.
- LPIN2/LPIN1/LPIN3 inhibits SREBF1.
- The complex of PPARA + PPARGC1A induces expression of CPT1A, ACADVL, 120861090 [ACADM]/120856983 [ACADM], ACOX3/ACOX1 and FABP1.
- ADIPOQ activates ADIPOR1/ADIPOR2.
- ADIPOR1/ADIPOR2 indirectly activates Calcium cation.
- Calcium cation activates CAMKK2.
- CAMKK2 activates PRKAA1 group (PRKAA1, PRKAA2, PRKAB1, PRKAB2, PRKAG2, PRKAG3, 120861280 [PRKAG], 120858195 [PRKAG]) by phosphorylation.
- PRKAA1 group activates PPARGC1A and MLYCD by phosphorylation.
- PRKAA1 group inhibits ACACB and ACACA by phosphorylation.
- PRKAA1 group activates NAD+.
- PRKAA1 group indirectly inhibits SREBF1.
- NAD+ activates SIRT1.
- Ethanol indirectly inhibits ADIPOR1/ADIPOR2 and PRKAA1 group.
- Ethanol activates NOX4.
- NOX4 activates Reactive oxygen species.
- Reactive oxygen species inhibits AKT3/AKT1/AKT2.
- Reactive oxygen species activates MAP3K5, MAP2K3/MAP2K6 and MAP3K14.
- MAP3K5 activates MAP2K4/MAP2K7.
- MAP2K4/MAP2K7 activates MAPK10/MAPK9/MAPK8 by phosphorylation.
- AKT3/AKT1/AKT2 activates CTNNB1 by phosphorylation.
- AKT3/AKT1/AKT2 inhibits GSK3B by phosphorylation.
- GSK3B inhibits CTNNB1 by phosphorylation.
- CTNNB1 activates TCF7 group (TCF7, TCF7L1, TCF7L2, LEF1).
- TCF7 group induces expression of CCND1.
- MAP2K3/MAP2K6 activates MAPK13 group (MAPK13, MAPK14, MAPK12, MAPK11).
- MAP3K14 activates CHUK/IKBKB/IKBKG.
- NFKBIA has lost its interaction with RELA/NFKB1.
- Acetaldehyde indirectly inhibits PRKAA1 group.
- Malonyl-CoA inhibits CPT1A/CPT1B/CPT1C.
- Reactive oxygen species indirectly inhibits PRKAA1 group.

## Genes
- C1QB (120855022): complement C1q subcomponent subunit B [K03987]
- C2 (120870574): complement C2 isoform X1 [K01332; EC 3.4.21.43]
- 120859350: complement C4-A-like isoform X1 [K03989]
- 120860432: LOW QUALITY PROTEIN: complement C3-like [K03990]
- 120860434: complement C3 [K03990]
- C3AR1 (120858778): C3a anaphylatoxin chemotactic receptor [K04009]
- C5 (120864869): complement C5 isoform X1 [K03994]
- C5AR1 (120872229): C5a anaphylatoxin chemotactic receptor 1 [K04010]
- 120869219: lipopolysaccharide-binding protein-like [K05399]
- LBP (120869220): lipopolysaccharide-binding protein [K05399]
- CD14 (120863565): monocyte differentiation antigen CD14 [K04391]
- LY96 (120879034): lymphocyte antigen 96 [K05400]
- TLR4 (120864691): toll-like receptor 4 isoform X1 [K10160]
- TIRAP (120874445): toll/interleukin-1 receptor domain-containing adapter protein [K05403]
- MYD88 (120867827): myeloid differentiation primary response protein MyD88 isoform X1 [K04729]
- 120861265: interleukin-1 receptor-associated kinase 4 isoform X1 [K04733; EC 2.7.11.1]
- IRAK4 (120857909): interleukin-1 receptor-associated kinase 4 isoform X1 [K04733; EC 2.7.11.1]
- IRAK1 (120881806): interleukin-1 receptor-associated kinase 1 [K04730; EC 2.7.11.1]
- TRAF6 (120876881): TNF receptor-associated factor 6 [K03175; EC 2.3.2.27]
- TAB1 (120857622): TGF-beta-activated kinase 1 and MAP3K7-binding protein 1 isoform X1 [K04403]
- TAB2 (120862594): TGF-beta-activated kinase 1 and MAP3K7-binding protein 2 [K04404]
- MAP3K7 (120862713): mitogen-activated protein kinase kinase kinase 7 isoform X1 [K04427; EC 2.7.11.25]
- CHUK (120873530): inhibitor of nuclear factor kappa-B kinase subunit alpha isoform X1 [K04467; EC 2.7.11.10]
- IKBKB (120865846): inhibitor of nuclear factor kappa-B kinase subunit beta isoform X1 [K07209; EC 2.7.11.10]
- IKBKG (120881825): NF-kappa-B essential modulator isoform X1 [K07210]
- NFKBIA (120875083): NF-kappa-B inhibitor alpha [K04734]
- RELA (120874649): transcription factor p65 [K04735]
- NFKB1 (120861869): nuclear factor NF-kappa-B p105 subunit isoform X1 [K02580]
- TNF (120870534): tumor necrosis factor [K03156]
- IL1B (120851459): interleukin-1 beta [K04519]
- IL6 (120878073): interleukin-6 [K05405]
- IL12A (120881582): LOW QUALITY PROTEIN: interleukin-12 subunit alpha [K05406]
- IL12B (120863361): interleukin-12 subunit beta [K05425]
- CXCL8 (120861430): interleukin-8 [K10030]
- TICAM1 (120864846): TIR domain-containing adapter molecule 1 [K05842]
- TRAF3 (120875162): TNF receptor-associated factor 3 [K03174]
- IKBKE (120879941): inhibitor of nuclear factor kappa-B kinase subunit epsilon [K07211; EC 2.7.11.10]
- TBK1 (120857688): serine/threonine-protein kinase TBK1 isoform X1 [K05410; EC 2.7.11.10]
- IRF3 (120872121): interferon regulatory factor 3 isoform X1 [K05411]
- 120859897: LOW QUALITY PROTEIN: interferon alpha-2-like [K05414]
- 120860147: interferon omega-1-like [K05414]
- 120862199: interferon alpha-H [K05414]
- 120862207: interferon alpha-H-like [K05414]
- 120862234: interferon alpha-2-like [K05414]
- 120860069: interferon beta-2-like [K05415]
- 120860132: interferon beta-2-like [K05415]
- 120860137: interferon beta-2-like [K05415]
- 120862218: interferon beta-2 [K05415]
- 120862226: interferon beta-2-like [K05415]
- 120862257: interferon beta-2-like [K05415]
- IL17A (120870019): interleukin-17A [K05489]
- IL17RA (120857838): interleukin-17 receptor A [K05164]
- IL17RC (120867712): interleukin-17 receptor C isoform X1 [K05166]
- 120861435: growth-regulated protein homolog gamma-like [K05505]
- 120861436: growth-regulated alpha protein [K05505]
- 120861437: growth-regulated alpha protein-like [K05505]
- FASLG (120880243): tumor necrosis factor ligand superfamily member 6 [K04389]
- FAS (120873794): tumor necrosis factor receptor superfamily member 6 [K04390]
- FADD (120874152): LOW QUALITY PROTEIN: FAS-associated death domain protein [K02373]
- TNFRSF1A (120858711): tumor necrosis factor receptor superfamily member 1A [K03158]
- TRADD (120872773): tumor necrosis factor receptor type 1-associated DEATH domain protein [K03171]
- CASP8 (120854621): caspase-8 isoform X1 [K04398; EC 3.4.22.61]
- CASP3 (120865721): caspase-3 [K02187; EC 3.4.22.56]
- RIPK1 (120869963): receptor-interacting serine/threonine-protein kinase 1 isoform X1 [K02861; EC 2.7.11.1]
- TAB3 (120882365): TGF-beta-activated kinase 1 and MAP3K7-binding protein 3 isoform X1 [K12793]
- SREBF1 (120867381): sterol regulatory element-binding protein 1 isoform X1 [K07197]
- FASN (120866858): fatty acid synthase [K00665; EC 2.3.1.85]
- ACACA (120866406): acetyl-CoA carboxylase 1 [K11262; EC 6.4.1.2, 6.3.4.14, 2.1.3.15]
- SCD5 (120861510): stearoyl-CoA desaturase 5 [K00507; EC 1.14.19.1]
- SCD (120873536): stearoyl-CoA desaturase [K00507; EC 1.14.19.1]
- LPIN2 (120881102): phosphatidate phosphatase LPIN2 isoform X1 [K15728; EC 3.1.3.4]
- LPIN1 (120851772): phosphatidate phosphatase LPIN1 isoform X1 [K15728; EC 3.1.3.4]
- LPIN3 (120869563): phosphatidate phosphatase LPIN3 isoform X1 [K15728; EC 3.1.3.4]
- SIRT1 (120865204): NAD-dependent protein deacetylase sirtuin-1 isoform X1 [K11411; EC 2.3.1.286]
- TRA2A (120878085): transformer-2 protein homolog alpha isoform X1 [K12897]
- TRA2B (120872297): transformer-2 protein homolog beta isoform X1 [K12897]
- ADIPOQ (120872466): adiponectin isoform X1 [K07296]
- ADIPOR1 (120880093): adiponectin receptor protein 1 isoform X1 [K07297]
- ADIPOR2 (120857843): adiponectin receptor protein 2 isoform X1 [K07297]
- CAMKK2 (120871048): calcium/calmodulin-dependent protein kinase kinase 2 isoform X1 [K07359; EC 2.7.11.17]
- PRKAA1 (120879416): 5'-AMP-activated protein kinase catalytic subunit alpha-1 isoform X1 [K07198; EC 2.7.11.31]
- PRKAA2 (120856086): 5'-AMP-activated protein kinase catalytic subunit alpha-2 isoform X1 [K07198; EC 2.7.11.31]
- PRKAB1 (120871110): 5'-AMP-activated protein kinase subunit beta-1 [K07199]
- PRKAB2 (120855986): 5'-AMP-activated protein kinase subunit beta-2 [K07199]
- PRKAG2 (120877947): 5'-AMP-activated protein kinase subunit gamma-2 isoform X1 [K07200]
- 120861280: 5'-AMP-activated protein kinase subunit gamma-1 [K07200]
- PRKAG3 (120854364): 5'-AMP-activated protein kinase subunit gamma-3 isoform X1 [K07200]
- 120858195: 5'-AMP-activated protein kinase subunit gamma-1 [K07200]
- FOXO1 (120883089): forkhead box protein O1 [K07201]
- FOXO3 (120862529): forkhead box protein O3 [K09408]
- PPARGC1A (120861984): peroxisome proliferator-activated receptor gamma coactivator 1-alpha isoform X1 [K07202]
- PPARA (120858467): peroxisome proliferator-activated receptor alpha [K07294]
- CPT1A (120874135): carnitine O-palmitoyltransferase 1, liver isoform [K08765; EC 2.3.1.21]
- ACADVL (120866080): very long-chain specific acyl-CoA dehydrogenase, mitochondrial [K09479; EC 1.3.8.9]
- 120861090: medium-chain specific acyl-CoA dehydrogenase, mitochondrial [K00249; EC 1.3.8.7]
- 120856983: medium-chain specific acyl-CoA dehydrogenase, mitochondrial isoform X1 [K00249; EC 1.3.8.7]
- ACOX3 (120861803): peroxisomal acyl-coenzyme A oxidase 3 isoform X1 [K00232; EC 1.3.3.6]
- ACOX1 (120866737): peroxisomal acyl-coenzyme A oxidase 1 isoform X1 [K00232; EC 1.3.3.6]
- FABP1 (120851479): fatty acid-binding protein, liver [K08750]
- 120861902: alcohol dehydrogenase E chain [K13951; EC 1.1.1.1]
- 120862284: alcohol dehydrogenase class-2 isozyme 2-like [K13980; EC 1.1.1.1]
- 120861909: alcohol dehydrogenase class-3 [K00121; EC 1.1.1.284, 1.1.1.1]
- 120861908: alcohol dehydrogenase 6-like isoform X1 [K13952; EC 1.1.1.1]
- ALDH3A2 (120867411): aldehyde dehydrogenase family 3 member A2 isoform X1 [K00128; EC 1.2.1.3]
- ALDH1B1 (120852893): LOW QUALITY PROTEIN: aldehyde dehydrogenase X, mitochondrial [K00128; EC 1.2.1.3]
- ALDH2 (120871143): aldehyde dehydrogenase, mitochondrial [K00128; EC 1.2.1.3]
- ALDH16A1 (120872136): aldehyde dehydrogenase family 16 member A1 [K00128; EC 1.2.1.3]
- ALDH7A1 (120864703): alpha-aminoadipic semialdehyde dehydrogenase [K14085; EC 1.2.1.31, 1.2.1.8, 1.2.1.3]
- ALDH9A1 (120855495): 4-trimethylaminobutyraldehyde dehydrogenase [K00149; EC 1.2.1.47, 1.2.1.3]
- 120873945: cytochrome P450 2E1 [K07415; EC 1.14.14.-]
- ACACB (120871398): acetyl-CoA carboxylase 2 [K01946; EC 6.4.1.2, 6.3.4.14, 2.1.3.15]
- MLYCD (120873237): malonyl-CoA decarboxylase, mitochondrial [K01578; EC 4.1.1.9]
- CPT1B (120857792): carnitine O-palmitoyltransferase 1, muscle isoform isoform X1 [K19523; EC 2.3.1.21]
- CPT1C (120872120): carnitine O-palmitoyltransferase 1, brain isoform isoform X1 [K19524; EC 2.3.1.21]
- NOX4 (120874820): NADPH oxidase 4 isoform X1 [K21423; EC 1.6.3.-]
- AKT3 (120880303): RAC-gamma serine/threonine-protein kinase isoform X1 [K04456; EC 2.7.11.1]
- AKT1 (120875130): RAC-alpha serine/threonine-protein kinase [K04456; EC 2.7.11.1]
- AKT2 (120872394): RAC-beta serine/threonine-protein kinase isoform X1 [K04456; EC 2.7.11.1]
- GSK3B (120871233): glycogen synthase kinase-3 beta isoform X1 [K03083; EC 2.7.11.26]
- CTNNB1 (120867709): catenin beta-1 [K02105]
- TCF7 (120863661): transcription factor 7 isoform X1 [K02620]
- TCF7L1 (120851515): transcription factor 7-like 1 [K04490]
- TCF7L2 (120873902): transcription factor 7-like 2 isoform X1 [K04491]
- LEF1 (120861741): lymphoid enhancer-binding factor 1 isoform X1 [K04492]
- CCND1 (120874144): G1/S-specific cyclin-D1 [K04503]
- MAP3K5 (120863070): mitogen-activated protein kinase kinase kinase 5 [K04426; EC 2.7.11.25]
- MAP2K4 (120865967): dual specificity mitogen-activated protein kinase kinase 4 isoform X1 [K04430; EC 2.7.12.2]
- MAP2K7 (120863895): dual specificity mitogen-activated protein kinase kinase 7 isoform X1 [K04431; EC 2.7.12.2]
- MAPK10 (120861535): mitogen-activated protein kinase 10 isoform X1 [K04440; EC 2.7.11.24]
- MAPK9 (120864358): mitogen-activated protein kinase 9 isoform X1 [K04440; EC 2.7.11.24]
- MAPK8 (120865345): mitogen-activated protein kinase 8 isoform X1 [K04440; EC 2.7.11.24]
- MAP2K3 (120867361): dual specificity mitogen-activated protein kinase kinase 3 [K04432; EC 2.7.12.2]
- MAP2K6 (120866612): dual specificity mitogen-activated protein kinase kinase 6 isoform X1 [K04433; EC 2.7.12.2]
- MAPK13 (120870210): mitogen-activated protein kinase 13 isoform X1 [K04441; EC 2.7.11.24]
- MAPK14 (120870211): mitogen-activated protein kinase 14 isoform X1 [K04441; EC 2.7.11.24]
- MAPK12 (120857807): mitogen-activated protein kinase 12 [K04441; EC 2.7.11.24]
- MAPK11 (120857808): mitogen-activated protein kinase 11 isoform X1 [K04441; EC 2.7.11.24]
- MAP3K14 (120866995): mitogen-activated protein kinase kinase kinase 14 [K04466; EC 2.7.11.25]

## Compounds on the reference map, across all species
NAD+; NADPH; NADP+; Acetyl-CoA; Acetate; Acyl-CoA; Calcium cation; Malonyl-CoA; Acetaldehyde; Ethanol; Reactive oxygen species

## Related pathways
- Fatty acid biosynthesis; Fatty acid degradation; Biosynthesis of unsaturated fatty acids; Spliceosome; MAPK signaling pathway; NF-kappa B signaling pathway; AMPK signaling pathway; Apoptosis; Wnt signaling pathway; Complement and coagulation cascades; Toll-like receptor signaling pathway; IL-17 signaling pathway; TNF signaling pathway; Adipocytokine signaling pathway; Alcoholism; Hepatocellular carcinoma
